# Dioxin degradation - Mycolicibacterium madagascariense
KEGG pathway mmag00621
Organism: Mycolicibacterium madagascariense (Prokaryotes > Bacteria > Actinomycetota > Mycolicibacterium)
Derived from the reference map by orthology, which does not show that the pathway is active here.
Class: Metabolism > Xenobiotics biodegradation and metabolism

[Reactions]
- 2-Hydroxy-2,4-pentadienoate => 4-Hydroxy-2-oxopentanoate. 2-Hydroxy-2,4-pentadienoate + H2O <=> 4-Hydroxy-2-oxopentanoate (R02601, EC 4.2.1.80). Catalysed by 2-keto-4-pentenoate hydratase: MMAD_48000.
- 4-Hydroxy-2-oxopentanoate => Pyruvate + Acetaldehyde. Acetaldehyde + Pyruvate <=> 4-Hydroxy-2-oxopentanoate (R00750, EC 4.1.3.39). Catalysed by 4-hydroxy 2-oxovalerate aldolase: MMAD_42140, bphI-2 (MMAD_47980).
- Acetaldehyde => Acetyl-CoA. Acetaldehyde + CoA + NAD+ <=> Acetyl-CoA + NADH + H+ (R00228, EC 1.2.1.10). Catalysed by acetaldehyde dehydrogenase: MMAD_42130, mhpF (MMAD_47990).
